Pathway: Protein export - Ekhidna algicida
KEGG pathway ealg03060
Organism: Ekhidna algicida (Prokaryotes > Bacteria > Bacteroidota > Ekhidna)
The steps and any description are KEGG's general ones. This genome's genes are matched to them by orthology.
Only part of this genome's gene assignments is listed here.
Class: Genetic Information Processing > Folding, sorting and degradation

Genes
* secG (ACL8WY_18010): preprotein translocase subunit SecG [K03075]
